Organism: Picea sitchensis. Proteins placed by automatic annotation (unreviewed entries).

Sub-pathway: L-phenylalanine from L-arogenate
Step 1 of 1: arogenate dehydratase (EC 4.2.1.91). Genes: A9NUK9, B8LLZ1, B8LR98, C0PQ13
  L-arogenate + H(+) = L-phenylalanine + CO2 + H2O [RHEA:12536]

Sub-pathway: phenylpyruvate from prephenate
Step 1 of 1: prephenate dehydratase (EC 4.2.1.51); arogenate dehydratase (EC 4.2.1.91). Genes: B8LQ85
  prephenate + H(+) = 3-phenylpyruvate + CO2 + H2O [RHEA:21648]
  L-arogenate + H(+) = L-phenylalanine + CO2 + H2O [RHEA:12536]

Not placed at a step:
Other members. Genes: A9NXE9, B8LMZ1

Pathway: L-phenylalanine biosynthesis (amino-acid biosynthesis) in Picea sitchensis.
